EMBL GEMs Mycobacterium interjectum type strain ATCC 51457: Polyprenyl Metabolism
Organism: Mycobacterium interjectum type strain ATCC 51457
4 reactions and 1 gene.
The model file names no subsystems; reactions are grouped by the subsystem or pathway that their identifiers have in BiGG, VMH, KEGG or MetaCyc, so a group may be only a fragment of its pathway.

- Farnesyl diphosphate + 7 Isopentenyl diphosphate → 7 Diphosphate + (E,E,E,E,E,E,E,Z,Z) Decaprenyl diphosphate in the cytosol. DCPDPS, no gene assigned.
- Isopentenyl diphosphate + (E,E,E,E,E,E,E,Z,Z) Decaprenyl diphosphate → Diphosphate + Undecaprenyl diphosphate in the cytosol. UDPDPS2, encoded by WP_096866158.1.
- Farnesyl diphosphate + 7 Isopentenyl diphosphate → 7 Diphosphate + All trans Decaprenyl diphosphate in the cytosol. Decaprenyl synthase (EC 2.5.1.91), no gene assigned.
- Isopentenyl diphosphate + All trans Decaprenyl diphosphate → Diphosphate + Undecaprenyl diphosphate in the cytosol. Undecaprenyl-diphosphate synthase, encoded by WP_096866158.1.